A KEGG organism pathway
Organism: Candidatus Electrothrix laxa (Prokaryotes > Bacteria > Thermodesulfobacteriota > Electrothrix)
Derived from the reference map by orthology, which does not show that the pathway is active here.
Only part of this genome's gene assignments is listed here.

[Reactions]
* L-Tyrosine <=> 3-(4-Hydroxyphenyl)pyruvate. L-Tyrosine + 2-Oxoglutarate <=> 3-(4-Hydroxyphenyl)pyruvate + L-Glutamate (R00734, EC 2.6.1.9). Catalysed by histidinol-phosphate aminotransferase: hisC (KKHLCK_11185).

The pathway described above: Novobiocin biosynthesis - Candidatus Electrothrix laxa
KEGG pathway elax00401
Class: Metabolism > Biosynthesis of other secondary metabolites
